Mesorhizobium sp. M3A.F.Ca.ET.080.04.2.1
========================================

Carbohydrate-active enzymes of this genome, by CAZy family (locus or protein name [GenBank protein]).
Taxonomy ID: 2493676
Lineage: cellular organisms; Bacteria; Pseudomonadati; Pseudomonadota; Alphaproteobacteria; Hyphomicrobiales; Phyllobacteriaceae; Mesorhizobium; unclassified Mesorhizobium
Glycoside Hydrolases (GH) in 36 proteins; GlycosylTransferases (GT) in 67 proteins; Carbohydrate Esterases (CE) in 5 proteins; Carbohydrate-Binding Modules (CBM) in 4 proteins

GH1
  EJ074_10790 [AZO09541.1]
GH3
  EJ074_27715 [AZO12487.1]
GH4
  EJ074_09075 [AZO09249.1]
GH5
  EJ074_19915 [AZO11093.1]
GH8
  EJ074_04435 [AZO12880.1]
GH13
  EJ074_14420 [AZO10175.1]
  EJ074_08540 [AZO09156.1]
GH15
  EJ074_17385 [AZO10710.1]
GH16
  EJ074_06205 [AZO08749.1]
  EJ074_13785 [AZO10057.1]
GH23
  EJ074_26105 [AZO12201.1]
  EJ074_24410 [AZO11907.1]
  EJ074_20250 [AZO11157.1]
  EJ074_07980 [AZO09054.1]
  EJ074_19360 [AZO10996.1]
GH25
  EJ074_09070 [AZO12955.1]
  EJ074_29140 [AZO12741.1]
  EJ074_26065 [AZO12194.1]
  EJ074_07965 [AZO09051.1]
GH42
  EJ074_00070 [AZO07701.1]
GH102
  EJ074_16200 [AZO10499.1]
GH103
  EJ074_26060 [AZO12193.1]
  EJ074_16810 [AZO10606.1]
  EJ074_13085 [AZO09926.1]
  EJ074_23050 [AZO11657.1]
GH104
  EJ074_11835 [AZO09715.1]
GH127
  EJ074_04515 [AZO08471.1]
GH140
  EJ074_09925 [AZO09407.1]
GH144
  EJ074_24260 [AZO11878.1]
GH176
  EJ074_25525 [AZO12098.1]
GHnc
  EJ074_25825 [AZO12150.1]
  EJ074_23290 [AZO11698.1]
GT1
  EJ074_21805 [AZO11437.1]
  EJ074_21795 [AZO11435.1]
GT2
  EJ074_21075 [AZO11307.1]
  EJ074_06670 [AZO08828.1]
  EJ074_05760 [AZO08678.1]
  EJ074_15180 [AZO10313.1]
  EJ074_13795 [AZO10059.1]
  EJ074_06680 [AZO08829.1]
  EJ074_13745 [AZO10049.1]
  EJ074_18020 (NodC) [AZO10813.1]
  EJ074_07395 [AZO08950.1]
  EJ074_08640 [AZO12947.1]
  EJ074_13735 [AZO10047.1]
  EJ074_09945 [AZO09411.1]
  EJ074_12000 [AZO12999.1]
  EJ074_07430 [AZO08956.1]
  EJ074_04445 (BcsA) [AZO08458.1]
  EJ074_15740 [AZO10417.1]
  EJ074_11590 [AZO09670.1]
  EJ074_13740 [AZO10048.1]
GT2+CEnc
  EJ074_21915 [AZO11456.1]
GT4
  EJ074_03515 [AZO08296.1]
  EJ074_09950 [AZO09412.1]
  EJ074_25520 [AZO12097.1]
  EJ074_21800 [AZO11436.1]
  EJ074_03925 [AZO08369.1]
  EJ074_08685 [AZO09180.1]
  EJ074_09955 [AZO09413.1]
  EJ074_03990 [AZO08380.1]
  EJ074_06195 [AZO08747.1]
  EJ074_13765 [AZO10053.1]
  EJ074_09960 [AZO09414.1]
  EJ074_24125 [AZO11851.1]
  EJ074_10780 [AZO12980.1]
  EJ074_09965 [AZO09415.1]
  EJ074_12030 [AZO09741.1]
  EJ074_21835 [AZO11442.1]
  EJ074_08650 [AZO09173.1]
GT4+GT2
  EJ074_07435 [AZO08957.1]
  EJ074_07420 [AZO08954.1]
GT5
  EJ074_08555 (GlgA) [AZO09159.1]
GT9
  EJ074_08745 [AZO09191.1]
  EJ074_24305 (WaaF) [AZO11887.1]
  EJ074_24300 (WaaC) [AZO11886.1]
GT19
  EJ074_02025 [AZO08031.1]
GT20
  EJ074_25530 [AZO12099.1]
GT21
  EJ074_12560 [AZO09831.1]
GT25
  EJ074_13565 [AZO10014.1]
GT26
  EJ074_11580 [AZO09668.1]
GT28
  EJ074_26170 (MurG) [AZO12213.1]
GT30
  EJ074_04365 [AZO08444.1]
GT32
  EJ074_14040 [AZO10103.1]
  EJ074_12500 [AZO09821.1]
GT35
  EJ074_08570 [AZO09162.1]
GT51
  EJ074_20320 [AZO13108.1]
  EJ074_03260 [AZO08251.1]
  EJ074_08265 [AZO09104.1]
  EJ074_25780 (PbpC) [AZO13180.1]
GT84+GH189+GH94
  EJ074_04160 [AZO08410.1]
GT119
  EJ074_26165 (FtsW) [AZO12212.1]
GT121
  EJ074_08625 [AZO09171.1]
GTnc
  EJ074_09970 [AZO09416.1]
  EJ074_09175 [AZO09268.1]
GTnc+GT25
  EJ074_10035 [AZO09426.1]
CE4
  EJ074_18015 (NodB) [AZO10812.1]
  EJ074_14320 (PuuE) [AZO10156.1]
CE9
  EJ074_14550 (NagA) [AZO10200.1]
CE11
  EJ074_26205 [AZO12220.1]
CBM48+GH13
  EJ074_08545 (GlgX) [AZO09157.1]
  EJ074_08565 (GlgB) [AZO09161.1]
CBM50
  EJ074_07675 [AZO09000.1]
CBM50+CBM50
  EJ074_27760 [AZO12495.1]